Organism: Fragaria vesca
Source: MapMan bin assignment (PLAZA 5.0)

Genes assigned to this bin (1):
- FvH4_6g35750

MapMan bin: Protein biosynthesis > translation initiation > Pre-Initiation Complex (PIC) module > eIF2 Met-tRNA binding factor activity > eIF2-GDP recycling complex (eIF2B) > component eIF2B-alpha
Identifier: 17.4.1.2.3.1
Parent bin: Protein biosynthesis > translation initiation > Pre-Initiation Complex (PIC) module > eIF2 Met-tRNA binding factor activity > eIF2-GDP recycling complex (eIF2B)
